KBase model GCF_000025505.1: Methane metabolism
Organism: Ferroglobus placidus DSM 10642
8 reactions and 10 genes.
The model file names no subsystems; reactions are grouped by the subsystem or pathway that their identifiers have in BiGG, VMH, KEGG or MetaCyc, so a group may be only a fragment of its pathway.

- H2O + D-fructose-1,6-bisphosphate ⇌ Phosphate + D-fructose-6-phosphate in the cytosol. D-Fructose-1,6-bisphosphate 1-phosphohydrolase (EC 3.1.3.11), encoded by fbp. KEGG R00762.
- D-arabino-6-Phospho-hex-3-ulose ⇌ D-fructose-6-phosphate in the cytosol. D-arabino-hex-3-ulose-6-phosphate isomerase (EC 5.3.1.27), encoded by hxlB. KEGG R05339.
- H+ + CoM-S-S-CoB + Dihydromethanophenazine → CoM + HTP + Methanophenazine in the cytosol. Coenzyme B:coenzyme M:methanophenazine oxidoreductase (EC 1.8.98.1), encoded by FERP_RS06930 or (hdrA2 and FERP_RS04185). KEGG R04540.
- D-fructose-1,6-bisphosphate → Glycerone-phosphate + Glyceraldehyde3-phosphate in the cytosol. D-fructose-1,6-bisphosphate D-glyceraldehyde-3-phosphate-lyase (glycerone-phosphate-forming) (EC 4.1.2.13), no gene assigned. KEGG R01068.
- Reduced coenzyme F420 + 5,10-Methylenetetrahydromethanopterin ⇌ Coenzyme F420 + 5-Methyl-H4MPT in the cytosol. 5,10-Methylenetetrahydromethanopterin:coenzyme-F420 oxidoreductase (EC 1.5.98.2, 1.5.99.11), encoded by mer. KEGG R04464.
- H+ + Coenzyme F420 + 5,10-Methylenetetrahydromethanopterin ⇌ Reduced coenzyme F420 + 5,10-Methenyltetrahydromethanopterin in the cytosol. 5,10-Methylenetetrahydromethanopterin:coenzyme-F420 oxidoreductase (EC 1.12.98.2, 1.5.98.1, 1.5.99.9), encoded by FERP_RS05085. KEGG R04456.
- H2O + 5,10-Methenyltetrahydromethanopterin ⇌ H+ + 5-Formyl-H4MPT in the cytosol. 5,10-Methenyltetrahydromethanopterin 10-hydrolase (decyclizing) (EC 3.5.4.27), encoded by mch. KEGG R03464.
- Methanofuran + 5-Formyl-H4MPT → H+ + Formylmethanofuran + H4MPT in the cytosol. Formylmethanofuran:5,6,7,8-tetrahydromethanopterin 5-formyltransferase (EC 2.3.1.101), encoded by fhcD and FERP_RS03280. KEGG R03390.